Peptidoglycan biosynthesis - Chlamydia caviae
KEGG pathway cca00550
Organism: Chlamydia caviae (Prokaryotes > Bacteria > Chlamydiota > Chlamydia)
The steps and any description are KEGG's general ones. This genome's genes are matched to them by orthology.
Class: Metabolism > Glycan biosynthesis and metabolism

Reactions:
UDP-N-acetyl-alpha-D-glucosamine => UDP-N-acetyl-3-(1-carboxyvinyl)-D-glucosamine. Phosphoenolpyruvate + UDP-N-acetyl-alpha-D-glucosamine <=> UDP-N-acetyl-3-(1-carboxyvinyl)-D-glucosamine + Orthophosphate (R00660, EC 2.5.1.7). Catalysed by UDP-N-acetylglucosamine 1-carboxyvinyltransferase: murA (CCA_00171).
UDP-N-acetyl-3-(1-carboxyvinyl)-D-glucosamine => UDP-N-acetylmuramate. UDP-N-acetylmuramate + NAD+ <=> UDP-N-acetyl-3-(1-carboxyvinyl)-D-glucosamine + NADH + H+ (R03191, EC 1.3.1.98). Catalysed by UDP-N-acetylmuramate dehydrogenase: murB (CCA_00773).
UDP-N-acetylmuramate => UDP-N-acetylmuramoyl-L-alanine. ATP + UDP-N-acetylmuramate + L-Alanine <=> ADP + Orthophosphate + UDP-N-acetylmuramoyl-L-alanine (R03193, EC 6.3.2.8). Catalysed by UDP-N-acetylmuramate--alanine ligase: murC_ddlA (CCA_00863).
UDP-N-acetylmuramoyl-L-alanine => UDP-N-acetylmuramoyl-L-alanyl-D-glutamate. ATP + UDP-N-acetylmuramoyl-L-alanine + D-Glutamate <=> ADP + Orthophosphate + UDP-N-acetylmuramoyl-L-alanyl-D-glutamate (R02783, EC 6.3.2.9). Catalysed by UDP-N-acetylmuramoylalanine--D-glutamate ligase: murD (CCA_00867).
UDP-N-acetylmuramoyl-L-alanyl-gamma-D-glutamyl-L-lysine + D-Alanyl-D-alanine => UDPMurNAc(oyl-L-Ala-D-gamma-Glu-L-Lys-D-Ala-D-Ala). ATP + UDP-N-acetylmuramoyl-L-alanyl-gamma-D-glutamyl-L-lysine + D-Alanyl-D-alanine <=> ADP + Orthophosphate + UDPMurNAc(oyl-L-Ala-D-gamma-Glu-L-Lys-D-Ala-D-Ala) (R04573, EC 6.3.2.10). Catalysed by UDP-N-acetylmuramoyl-tripeptide--D-alanyl-D-alanine ligase: murF (CCA_00869).
UDPMurNAc(oyl-L-Ala-D-gamma-Glu-L-Lys-D-Ala-D-Ala) + di-trans,poly-cis-Undecaprenyl phosphate => MurAc(oyl-L-Ala-D-gamma-Glu-L-Lys-D-Ala-D-Ala)-diphospho-undecaprenol. UDPMurNAc(oyl-L-Ala-D-gamma-Glu-L-Lys-D-Ala-D-Ala) + di-trans,poly-cis-Undecaprenyl phosphate <=> UMP + MurAc(oyl-L-Ala-D-gamma-Glu-L-Lys-D-Ala-D-Ala)-diphospho-undecaprenol (R05629, EC 2.7.8.13). Catalysed by phospho-N-acetylmuramoyl-pentapeptide-transferase: mraY (CCA_00868).
MurAc(oyl-L-Ala-D-gamma-Glu-L-Lys-D-Ala-D-Ala)-diphospho-undecaprenol => Undecaprenyl-diphospho-N-acetylmuramoyl-(N-acetylglucosamine)-L-alanyl-gamma-D-glutamyl-L-lysyl-D-alanyl-D-alanine. MurAc(oyl-L-Ala-D-gamma-Glu-L-Lys-D-Ala-D-Ala)-diphospho-undecaprenol + UDP-N-acetyl-alpha-D-glucosamine <=> Undecaprenyl-diphospho-N-acetylmuramoyl-(N-acetylglucosamine)-L-alanyl-gamma-D-glutamyl-L-lysyl-D-alanyl-D-alanine + UDP (R05662, EC 2.4.1.227). Catalysed by UDP-N-acetylglucosamine--N-acetylmuramyl-(pentapeptide) pyrophosphoryl-undecaprenol N-acetylglucosamine transferase: murG (CCA_00864).
UDP-N-acetylmuramoyl-L-alanyl-D-glutamate => UDP-N-acetylmuramoyl-L-alanyl-gamma-D-glutamyl-meso-2,6-diaminopimelate. ATP + UDP-N-acetylmuramoyl-L-alanyl-D-glutamate + meso-2,6-Diaminoheptanedioate <=> ADP + Orthophosphate + UDP-N-acetylmuramoyl-L-alanyl-gamma-D-glutamyl-meso-2,6-diaminopimelate (R02788, EC 6.3.2.13). Catalysed by UDP-N-acetylmuramoyl-L-alanyl-D-glutamate--2,6-diaminopimelate ligase: murE (CCA_00376).
UDP-N-acetylmuramoyl-L-alanyl-gamma-D-glutamyl-meso-2,6-diaminopimelate + D-Alanyl-D-alanine => UDP-N-acetylmuramoyl-L-alanyl-D-glutamyl-6-carboxy-L-lysyl-D-alanyl-D-alanine. ATP + UDP-N-acetylmuramoyl-L-alanyl-gamma-D-glutamyl-meso-2,6-diaminopimelate + D-Alanyl-D-alanine <=> ADP + Orthophosphate + UDP-N-acetylmuramoyl-L-alanyl-D-glutamyl-6-carboxy-L-lysyl-D-alanyl-D-alanine (R04617, EC 6.3.2.10). Catalysed by UDP-N-acetylmuramoyl-tripeptide--D-alanyl-D-alanine ligase: murF.
UDP-N-acetylmuramoyl-L-alanyl-D-glutamyl-6-carboxy-L-lysyl-D-alanyl-D-alanine + di-trans,poly-cis-Undecaprenyl phosphate => Undecaprenyl-diphospho-N-acetylmuramoyl-L-alanyl-D-glutamyl-meso-2,6-diaminopimeloyl-D-alanyl-D-alanine. UDP-N-acetylmuramoyl-L-alanyl-D-glutamyl-6-carboxy-L-lysyl-D-alanyl-D-alanine + di-trans,poly-cis-Undecaprenyl phosphate <=> UMP + Undecaprenyl-diphospho-N-acetylmuramoyl-L-alanyl-D-glutamyl-meso-2,6-diaminopimeloyl-D-alanyl-D-alanine (R05630, EC 2.7.8.13). Catalysed by phospho-N-acetylmuramoyl-pentapeptide-transferase: mraY.
Undecaprenyl-diphospho-N-acetylmuramoyl-L-alanyl-D-glutamyl-meso-2,6-diaminopimeloyl-D-alanyl-D-alanine => Undecaprenyl-diphospho-N-acetylmuramoyl-(N-acetylglucosamine)-L-alanyl-D-glutamyl-meso-2,6-diaminopimeloyl-D-alanyl-D-alanine. Undecaprenyl-diphospho-N-acetylmuramoyl-L-alanyl-D-glutamyl-meso-2,6-diaminopimeloyl-D-alanyl-D-alanine + UDP-N-acetyl-alpha-D-glucosamine <=> Undecaprenyl-diphospho-N-acetylmuramoyl-(N-acetylglucosamine)-L-alanyl-D-glutamyl-meso-2,6-diaminopimeloyl-D-alanyl-D-alanine + UDP (R05032, EC 2.4.1.227). Catalysed by UDP-N-acetylglucosamine--N-acetylmuramyl-(pentapeptide) pyrophosphoryl-undecaprenol N-acetylglucosamine transferase: murG.
UDP-N-acetyl-3-(1-carboxyvinyl)-D-glucosamine => UDP-N-acetylmuramate. UDP-N-acetylmuramate + NADP+ <=> UDP-N-acetyl-3-(1-carboxyvinyl)-D-glucosamine + NADPH + H+ (R03192, EC 1.3.1.98). Catalysed by UDP-N-acetylmuramate dehydrogenase: murB.
D-Alanine <=> D-Alanyl-D-alanine. ATP + 2 D-Alanine <=> ADP + Orthophosphate + D-Alanyl-D-alanine (R01150, EC 6.3.2.4). Catalysed by D-alanine-D-alanine ligase: murC_ddlA.
trans,trans-Farnesyl diphosphate => di-trans,poly-cis-Undecaprenyl diphosphate. trans,trans-Farnesyl diphosphate + 8 Isopentenyl diphosphate <=> di-trans,poly-cis-Undecaprenyl diphosphate + 8 Diphosphate (R06447, EC 2.5.1.31). Catalysed by undecaprenyl diphosphate synthase: uppS (CCA_00176).

Other genes on the map:
ftsW (CCA_00865): cell division protein FtsW [K03588; EC 2.4.99.28]
rodA (CCA_00900): cell shape-determining protein MrdB [K05837; EC 2.4.99.28]
pbp3 (CCA_00374): penicillin-binding protein [K03587; EC 3.4.16.4]
CCA_00067: D-alanyl-D-alanine carboxypeptidase [K07258; EC 3.4.16.4]
